Organism: Bisgaardia hudsonensis M327992, genome GCF_013377195.1 (Gammaproteobacteria); 9 of 12 orthologous groups of one pathway present.

- RlmE, 23S rRNA U2552 (ribose-2'-O)-methylase RlmE/FtsJ (COG0293; EC 2.1.1.166): A6A11_RS04070 (WP_132022230.1, 209 aa)
  uridine(2552) in 23S rRNA + S-adenosyl-L-methionine = 2'-O-methyluridine(2552) in 23S rRNA + S-adenosyl-L-homocysteine + H(+)
- RlmH, 23S rRNA pseudoU1915 N3-methylase RlmH (COG1576; EC 2.1.1.177): A6A11_RS02030 (WP_132021501.1, 155 aa)
  pseudouridine(1915) in 23S rRNA + S-adenosyl-L-methionine = N(3)-methylpseudouridine(1915) in 23S rRNA + S-adenosyl-L-homocysteine + H(+)
- RlmJ, 23S rRNA A2030 N6-methylase RlmJ (COG2961; EC 2.1.1.266): A6A11_RS07390 (WP_132023467.1, 281 aa)
  adenosine(2030) in 23S rRNA + S-adenosyl-L-methionine = N(6)-methyladenosine(2030) in 23S rRNA + S-adenosyl-L-homocysteine + H(+)
- RlmK, 23S rRNA G2069 N7-methylase RlmK or C1962 C5-methylase RlmI (COG1092; EC 2.1.1.264): A6A11_RS02725 (WP_132021752.1, 719 aa)
  guanosine(2069) in 23S rRNA + S-adenosyl-L-methionine = N(2)-methylguanosine(2069) in 23S rRNA + S-adenosyl-L-homocysteine + H(+)
- RlmL, 23S rRNA G2445 N2-methylase RlmL (COG0116; EC 2.1.1.173): A6A11_RS02725 (WP_132021752.1, 719 aa)
  guanosine(2445) in 23S rRNA + S-adenosyl-L-methionine = N(2)-methylguanosine(2445) in 23S rRNA + S-adenosyl-L-homocysteine + H(+)
- RlmM, 23S rRNA C2498 (ribose-2'-O)-methylase RlmM (COG2933; EC 2.1.1.186): A6A11_RS06120 (WP_132022550.1, 361 aa)
  cytidine(2498) in 23S rRNA + S-adenosyl-L-methionine = 2'-O-methylcytidine(2498) in 23S rRNA + S-adenosyl-L-homocysteine + H(+)
- RlmN, 23S rRNA A2503 and tRNA A37 adenine C2-methylase RlmN (COG0820; EC 2.1.1.192): A6A11_RS03030 (WP_132021863.1, 372 aa)
  (1) adenosine(2503) in 23S rRNA + 2 reduced [2Fe-2S]-[ferredoxin] + 2 S-adenosyl-L-methionine = 2-methyladenosine(2503) in 23S rRNA + 5'-deoxyadenosine + L-methionine + 2 oxidized [2Fe-2S]-[ferredoxin] + S-adenosyl-L-homocysteine. (2) adenosine(37) in tRNA + 2 reduced [2Fe-2S]-[ferredoxin] + 2 S-adenosyl-L-methionine = 2-methyladenosine(37) in tRNA + 5'-deoxyadenosine + L-methionine + 2 oxidized [2Fe-2S]-[ferredoxin] + S-adenosyl-L-homocysteine
- RlhA, 23S rRNA C2501 and tRNA U34 5'-hydroxylation protein RlhA/YrrN/YrrO (COG0826): A6A11_RS04165 (WP_132022265.1, 457 aa)
- RluA, 23S rRNA- or tRNA-specific pseudouridine synthase RluA (COG0564; EC 5.4.99.28;EC 5.4.99.29): A6A11_RS01750 (WP_132021380.1, 224 aa), A6A11_RS02610 (WP_132021714.1, 323 aa), A6A11_RS05290 (WP_132022895.1, 221 aa), A6A11_RS05655 (WP_132022759.1, 240 aa), A6A11_RS08590 (WP_132024289.1, 324 aa)
  uridine(32) in tRNA = pseudouridine(32) in tRNA; uridine(746) in 23S rRNA = pseudouridine(746) in 23S rRNA
Not found in this genome: RlmF (COG3129), MrnC (COG1939), YhaM (COG3481)

Pathway or system: 23S rRNA modification.
